Organism: Candidatus Profftella armatura (Diaphorina cf. continua). Proteins placed by automatic annotation (unreviewed entries).

Sub-pathway: dUMP from dCTP (dUTP route)
Step 1 of 2: dCTP deaminase (EC 3.5.4.13). Genes: dcd (PADco_2810, A0A7R6VZ42)
  dCTP + H2O + H(+) = dUTP + NH4(+) [RHEA:22680]

Pathway: dUMP biosynthesis (pyrimidine metabolism) in Candidatus Profftella armatura (Diaphorina cf. continua).
